Organism: Hordeum vulgare
Source: MapMan bin assignment (PLAZA 5.0)

Regulatory protein (2):
Horvu_MOREX_7H01G640100, Horvu_MOREX_6H01G186900

MapMan bin: Cell cycle organisation > mitosis and meiosis > sister chromatid separation > meiosis II spindle orientation
Identifier: 13.3.4.6
Parent bin: Cell cycle organisation > mitosis and meiosis > sister chromatid separation
Child terms with annotated genes: Cell cycle organisation > mitosis and meiosis > sister chromatid separation > meiosis II spindle orientation > regulatory protein (JASON) (2)
